One subsystem of EMBL GEMs Fictibacillus macauensis ZFHKF 1, a genome-scale metabolic model of Fictibacillus macauensis ZFHKF 1: 9 reactions and 9 genes.
The model file names no subsystems; reactions are grouped by the subsystem or pathway that their identifiers have in BiGG, VMH, KEGG or MetaCyc, so a group may be only a fragment of its pathway.

1. Glucose 6-phosphate dehydrogenase, EC 1.1.1.49
   D-Glucose 6-phosphate + NADP+ ⇌ 6-phospho-D-glucono-1,5-lactone + H+ + NADPH  (cytosol)
   Genes: WP_007201039.1

2. 6-phosphogluconolactonase, EC 3.1.1.31
   6-phospho-D-glucono-1,5-lactone + H2O → 6-Phospho-D-gluconate + H+  (cytosol)
   Genes: WP_007203655.1

3. Phosphogluconate dehydrogenase, EC 1.1.1.44
   6-Phospho-D-gluconate + NADP+ → CO2 + NADPH + D-Ribulose 5-phosphate  (cytosol)
   Genes: WP_007203756.1

4. Ribulose 5-phosphate 3-epimerase, EC 5.1.3.1
   D-Ribulose 5-phosphate ⇌ D-Xylulose 5-phosphate  (cytosol)
   Genes: WP_007202501.1

5. Transketolase, EC 2.2.1.1
   Alpha-D-Ribose 5-phosphate + D-Xylulose 5-phosphate ⇌ Glyceraldehyde 3-phosphate + Sedoheptulose 7-phosphate  (cytosol)
   Genes: WP_040340337.1

6. Transaldolase, EC 2.2.1.2
   Glyceraldehyde 3-phosphate + Sedoheptulose 7-phosphate ⇌ D-Erythrose 4-phosphate + D-Fructose 6-phosphate  (cytosol)
   Genes: WP_007203784.1

7. Transketolase, EC 2.2.1.1
   D-Erythrose 4-phosphate + D-Xylulose 5-phosphate ⇌ D-Fructose 6-phosphate + Glyceraldehyde 3-phosphate  (cytosol)
   Genes: WP_040340337.1

8. Ribose-5-phosphate isomerase, EC 5.3.1.6
   Alpha-D-Ribose 5-phosphate ⇌ D-Ribulose 5-phosphate  (cytosol)
   Genes: WP_007201188.1 or WP_007203761.1

9. Glucose 6 phosphate isomerase, EC 5.3.1.9
   D-Glucose 6-phosphate ⇌ Beta D glucose 6 phosphate  (cytosol)
   Genes: WP_007202133.1

Subsystem: Pentose phosphate pathway